Nucleotide Metabolism in Sporomusa acidovorans Mol
Subsystem of EMBL GEMs Sporomusa acidovorans Mol, a genome-scale metabolic model of Sporomusa acidovorans Mol. It holds 4 reactions and 5 genes.
The model file names no subsystems; reactions are grouped by the subsystem or pathway that their identifiers have in BiGG, VMH, KEGG or MetaCyc, so a group may be only a fragment of its pathway.

reaction | equation | compartment | EC | gene rule | PMID
Adenylate kinase (Inorganic triphosphate) | AMP + Inorganic triphosphate <-> ADP + Diphosphate | cytosol | 2.7.4.3 | WP_093796571.1 | -
CMP deaminase | CMP + H+ + H2O -> Ammonium + UMP | cytosol | 3.5.4.12 | WP_093794695.1 | -
CTP synthase  NH3 | ATP + Ammonium + UTP -> ADP + CTP + 2 H+ + Phosphate | cytosol | 6.3.4.2 | WP_093793879.1 or WP_093796266.1 | -
5-Methylcytosine aminohydrolase | H+ + H2O + 5-Methylcytosine <-> Ammonium + Thymine | cytosol | 3.5.4.1 | WP_093793460.1 | -